1,4-dihydroxy-2-naphthoate biosynthesis in Vibrio tetraodonis subsp. pristinus

Class: Quinol/quinone metabolism. Proteins placed by automatic annotation (unreviewed entries).

Sub-pathway: 1,4-dihydroxy-2-naphthoate from chorismate
Step 1 of 7: isochorismate synthase (EC 5.4.4.2). Genes: menF (GTG28_12105, A0A6L8M2I0)
  chorismate = isochorismate [RHEA:18985]
Step 2 of 7: 2-succinyl-5-enolpyruvyl-6-hydroxy-3-cyclohexene-1-carboxylic-acid synthase (EC 2.2.1.9). Genes: menD (GTG28_12110, A0A6L8LZ95)
  isochorismate + 2-oxoglutarate + H(+) = 5-enolpyruvoyl-6-hydroxy-2-succinyl-cyclohex-3-ene-1-carboxylate + CO2 [RHEA:25593]
Step 3 of 7: 2-succinyl-6-hydroxy-2,4-cyclohexadiene-1-carboxylate synthase (EC 4.2.99.20). Genes: menH (GTG28_12115, A0A6L8LV63)
  5-enolpyruvoyl-6-hydroxy-2-succinyl-cyclohex-3-ene-1-carboxylate = (1R,6R)-6-hydroxy-2-succinyl-cyclohexa-2,4-diene-1-carboxylate + pyruvate [RHEA:25597]
Step 4 of 7: o-succinylbenzoate synthase (EC 4.2.1.113). Genes: menC (GTG28_12125, A0A6L8LWV6)
  (1R,6R)-6-hydroxy-2-succinyl-cyclohexa-2,4-diene-1-carboxylate = 2-succinylbenzoate + H2O [RHEA:10196]
Step 6 of 7: 1,4-dihydroxy-2-naphthoyl-CoA synthase (EC 4.1.3.36). Genes: menB (GTG28_12120, A0A6L8M308)
  2-succinylbenzoyl-CoA + H(+) = 1,4-dihydroxy-2-naphthoyl-CoA + H2O [RHEA:26562]
